Cell cycle organisation > DNA replication > maturation > ribonuclease H2 complex > subunit A
Acer truncatum, MapMan bin assignment (PLAZA 5.0)

Identifier: 13.2.4.1.1
Parent bin: Cell cycle organisation > DNA replication > maturation > ribonuclease H2 complex

Genes assigned to this bin (1):
- Atru.chr12.1043
